A KEGG organism pathway
Organism: Cryptococcus decagattii (Eukaryotes > Fungi > Basidiomycetes > Tremellomycetes)
The steps and any description are KEGG's general ones. This genome's genes are matched to them by orthology.

## Reactions
Dolichyl phosphate D-mannose + [Protein]-L-serine <=> Dolichyl phosphate + G13027 (R07620, EC 2.4.1.109). Catalysed by dolichyl-phosphate-mannose-protein mannosyltransferase: IAS62_000538 (89987314), IAS62_005105 (89991875), IAS62_005278 (89992048).
GDP-D-mannose + G13027 <=> GDP + G10737 (R09300, EC 2.4.1.-). Catalysed by alpha 1,2-mannosyltransferase: IAS62_002082 (89988856).
GDP-D-mannose + G10737 <=> GDP + G10842 (R09301, EC 2.4.1.-). Catalysed by alpha 1,2-mannosyltransferase: IAS62_002082.

This pathway is Other types of O-glycan biosynthesis - Cryptococcus decagattii.
KEGG pathway cdec00514
Class: Metabolism > Glycan biosynthesis and metabolism

O-linked glycosylation is the attachment of monosaccharides to the hydroxyl groups of amino acids, mostly serine and threonine, and is found in eukaryotes, archaea and bacteria. O-glycans exhibit diverse types of modifications where the innermost monosaccharide is N-acetylgalactosamine (map00512), mannose in mammals (map00515), and others (this map) including N-acetylglucosamine, fucose, glucose, galactose, mannose in yeast and arabinose in plants.
